Pathway: Butanoate metabolism - Stanieria sp. NIES-3757
KEGG pathway stan00650
Organism: Stanieria sp. NIES-3757 (Prokaryotes > Bacteria > Cyanobacteriota > Stanieria)
Projected from a reference pathway through KEGG orthologs, so not all of it need apply to this organism.
Class: Metabolism > Carbohydrate metabolism

Reactions:
- Acetyl-CoA <=> Acetoacetyl-CoA. 2 Acetyl-CoA <=> CoA + Acetoacetyl-CoA (R00238, EC 2.3.1.9). Catalysed by acetyl-CoA C-acetyltransferase: STA3757_35900.
- Succinate semialdehyde => Succinate. Succinate semialdehyde + NAD+ + H2O <=> Succinate + NADH + H+ (R00713, EC 1.2.1.16). Catalysed by succinate-semialdehyde dehydrogenase / glutarate-semialdehyde dehydrogenase: STA3757_06840.
- Succinate semialdehyde => Succinate. Succinate semialdehyde + NADP+ + H2O <=> Succinate + NADPH + H+ (R00714, EC 1.2.1.16, 1.2.1.79). Catalysed by succinate-semialdehyde dehydrogenase / glutarate-semialdehyde dehydrogenase: STA3757_06840.
- Succinate <=> Fumarate. Quinone + Succinate <=> Hydroquinone + Fumarate (R02164, EC 1.3.5.1). Catalysed by succinate dehydrogenase flavoprotein subunit: sdhA (STA3757_12310); succinate dehydrogenase iron-sulfur subunit: sdhB (STA3757_29080); succinate dehydrogenase cytochrome b subunit: STA3757_47360.
- Pyruvate => (S)-2-Acetolactate. (S)-2-Acetolactate + CO2 <=> 2 Pyruvate (R00226, EC 2.2.1.6). Catalysed by acetolactate synthase I/II/III large subunit: STA3757_23880, ilvG (STA3757_37300); acetolactate synthase I/III small subunit: ilvN (STA3757_24540).
- Pyruvate => Acetyl-CoA. 2 Reduced ferredoxin + Acetyl-CoA + CO2 + 2 H+ <=> 2 Oxidized ferredoxin + Pyruvate + CoA (R01196, EC 1.2.7.1). Catalysed by pyruvate-ferredoxin/flavodoxin oxidoreductase: STA3757_05320.
